Ascorbate and aldarate metabolism - Mycoplasmopsis synoviae 53
KEGG pathway msy00053
Organism: Mycoplasmopsis synoviae 53 (Prokaryotes > Bacteria > Mycoplasmatota > Mycoplasmopsis)
Projected from a reference pathway through KEGG orthologs, so not all of it need apply to this organism.
Class: Metabolism > Carbohydrate metabolism

[Ascorbate degradation, ascorbate => D-xylulose-5P (module M00550, partly present)]
1) Ascorbate => L-Ascorbate 6-phosphate. Protein N(pi)-phospho-L-histidine + Ascorbate <=> Protein histidine + L-Ascorbate 6-phosphate (R07671, EC 2.7.1.194). Catalysed by ascorbate PTS system EIIA or EIIAB component: sgaA (MS53_0028), sgaA-1 (MS53_0681); ascorbate PTS system EIIB component: MS53_0027, MS53_0682; ascorbate PTS system EIIC component: sgaT-1 (MS53_0026), sgaT-2 (MS53_0683).
2) L-Ascorbate 6-phosphate => 3-Dehydro-L-gulonate 6-phosphate. Reaction R07677. No gene is listed for this step.
3) 3-Dehydro-L-gulonate 6-phosphate => L-Xylulose 5-phosphate. 3-Dehydro-L-gulonate 6-phosphate + H+ <=> L-Xylulose 5-phosphate + CO2 (R07125, EC 4.1.1.85). Catalysed by 3-dehydro-L-gulonate-6-phosphate decarboxylase: sgaH (MS53_0029).
4) L-Xylulose 5-phosphate => L-Ribulose 5-phosphate. L-Ribulose 5-phosphate <=> L-Xylulose 5-phosphate (R03244, EC 5.1.3.22). Catalysed by L-ribulose-5-phosphate 3-epimerase: sgaU (MS53_0030).
5) L-Ribulose 5-phosphate <=> D-Xylulose 5-phosphate (R05850, EC 5.1.3.4). Catalysed by L-ribulose-5-phosphate 4-epimerase: sgaE (MS53_0031).

[Further reactions]
  D-Glucuronolactone <=> D-Glucarate. D-Glucuronolactone + NAD+ + 2 H2O <=> D-Glucarate + NADH + H+ (R02957, EC 1.2.1.3). Catalysed by aldehyde dehydrogenase (NAD+): aldA (MS53_0078).
  2,5-Dioxopentanoate <=> 2-Oxoglutarate. 2,5-Dioxopentanoate + NADP+ + H2O <=> 2-Oxoglutarate + NADPH + H+ (R00264, EC 1.2.1.3). Catalysed by aldehyde dehydrogenase (NAD+): aldA.

[Compounds on the reference map, across all species]
Pyruvate; 2-Oxoglutarate; UDP-glucose; Ascorbate; GDP-mannose; myo-Inositol; UDP-glucuronate; D-Glucuronate; D-Xylulose 5-phosphate; L-Arabinose; D-Galacturonate; 2,5-Dioxopentanoate; L-Arabinonate; 3-Dehydro-L-gulonate; 5-Dehydro-4-deoxy-D-glucarate; 2-Dehydro-3-deoxy-L-arabinonate; L-Gulonate; D-Glucarate; D-Galactarate; L-Gulono-1,4-lactone; Monodehydroascorbate; L-Ribulose 5-phosphate; L-Arabinono-1,4-lactone; L-Galactono-1,4-lactone; 2-Hydroxy-3-oxopropanoate; Threonate; L-Galactose; GDP-L-galactose; D-Glucuronolactone; 3-Dehydro-L-threonate; L-xylo-Hexulonolactone; L-Xylulose 5-phosphate; 2-Dehydro-3-deoxy-D-glucarate; (4R,5S)-4,5,6-Trihydroxy-2,3-dioxohexanoate; D-Glucuronate 1-phosphate; L-Xylonate; L-Lyxonate; Dehydroascorbate; 3-Dehydro-L-gulonate 6-phosphate; L-Gulose; L-Gulose 1-phosphate; GDP-L-gulose; beta-L-Galactose 1-phosphate; L-Galactonate; L-Ascorbate 6-phosphate; D-Galactaro-1,5-lactone; D-Galactaro-1,4-lactone
